Organism: Eucalyptus grandis
Source: MapMan bin assignment (PLAZA 5.0)

Genes assigned to this bin (1):
- LOC104438412 (protein RRC1)

MapMan bin: RNA processing > pre-mRNA splicing > U2-type-intron-specific major spliceosome > U2 small nuclear ribonucleoprotein particle (snRNP) > snRNP-associated protein (SR140)
Identifier: 16.2.1.2.10
Parent bin: RNA processing > pre-mRNA splicing > U2-type-intron-specific major spliceosome > U2 small nuclear ribonucleoprotein particle (snRNP)
